A KEGG organism pathway
Organism: Corynebacterium sanguinis (Prokaryotes > Bacteria > Actinomycetota > Corynebacterium)
Derived from the reference map by orthology, which does not show that the pathway is active here.

Reaction sequence 1
(1) Pimeloyl-[acyl-carrier protein] => 8-Amino-7-oxononanoate. Pimeloyl-[acyl-carrier protein] + L-Alanine <=> 8-Amino-7-oxononanoate + Acyl-carrier protein + CO2 (R10124, EC 2.3.1.47). Catalysed by 8-amino-7-oxononanoate synthase: E3227_06080.
(2) New starting compound: Pimeloyl-CoA => 8-Amino-7-oxononanoate. Pimeloyl-CoA + L-Alanine <=> 8-Amino-7-oxononanoate + CoA + CO2 (R03210, EC 2.3.1.47). Catalysed by 8-amino-7-oxononanoate synthase: E3227_06080.
(3) 8-Amino-7-oxononanoate => 7,8-Diaminononanoate. S-Adenosyl-L-methionine + 8-Amino-7-oxononanoate <=> S-Adenosyl-4-methylthio-2-oxobutanoate + 7,8-Diaminononanoate (R03231, EC 2.6.1.62). Catalysed by adenosylmethionine---8-amino-7-oxononanoate aminotransferase: E3227_06075.
(4) 7,8-Diaminononanoate => Dethiobiotin. ATP + 7,8-Diaminononanoate + CO2 <=> ADP + Orthophosphate + Dethiobiotin (R03182, EC 6.3.3.3). Catalysed by dethiobiotin synthetase: bioD (E3227_06085).
(5) Dethiobiotin => Biotin. Dethiobiotin + Sulfur donor + 2 S-Adenosyl-L-methionine + 2 e- + 2 H+ <=> Biotin + 2 L-Methionine + 2 5'-Deoxyadenosine (R01078, EC 2.8.1.6). Catalysed by biotin synthase: bioB (E3227_03770).

Further reactions
- 3-Ketoglutaryl-[acp] methyl ester => 3-Hydroxyglutaryl-[acp] methyl ester. 3-Ketoglutaryl-[acp] methyl ester + NADPH + H+ <=> 3-Hydroxyglutaryl-[acp] methyl ester + NADP+ (R10116, EC 1.1.1.100). Catalysed by 3-oxoacyl-[acyl-carrier protein] reductase: E3227_07345.
- 3-Ketopimeloyl-[acp] methyl ester => 3-Hydroxypimeloyl-[acp] methyl ester. 3-Ketopimeloyl-[acp] methyl ester + NADPH + H+ <=> 3-Hydroxypimeloyl-[acp] methyl ester + NADP+ (R10120, EC 1.1.1.100). Catalysed by 3-oxoacyl-[acyl-carrier protein] reductase: E3227_07345.
- 8-Amino-7-(carboxyamino)nonanoate => Dethiobiotin. 8-Amino-7-(carboxyamino)nonanoate + ATP <=> Dethiobiotin + ADP + Orthophosphate (R12934, EC 6.3.3.3). Catalysed by dethiobiotin synthetase: bioD.
- Biotin => Biotinyl-5'-AMP. ATP + Biotin <=> Diphosphate + Biotinyl-5'-AMP (R01074, EC 6.3.4.15). Catalysed by BirA family transcriptional regulator, biotin operon repressor / biotin---[acetyl-CoA-carboxylase] ligase: E3227_01615.
- Biotinyl-5'-AMP => Holo-[carboxylase]. Biotinyl-5'-AMP + Apo-[carboxylase] <=> AMP + Holo-[carboxylase] (R05145, EC 6.3.4.15). Catalysed by BirA family transcriptional regulator, biotin operon repressor / biotin---[acetyl-CoA-carboxylase] ligase: E3227_01615.

This pathway is Biotin metabolism - Corynebacterium sanguinis.
KEGG pathway csan00780
Class: Metabolism > Metabolism of cofactors and vitamins

Biotin (vitamin H or vitamin B7) is the essential cofactor of biotin-dependent carboxylases, such as pyruvate carboxylase and acetyl-CoA carboxylase. Mammals cannot synthesize biotin, while in bacteria, fungi, and plants it is synthesized from pimelate thioester through different pathways. In E. coli and many organisms, pimelate thioester is derived from malonyl-ACP. The pathway starts with the methylation to malonyl-ACP methyl ester, followed by the fatty acid chain elongation cycle to form pimeloyl-ACP methyl ester, which is then demethylated to form pimeloyl-ACP. Pimeloyl-ACP is converted to biotin through the final four steps in the biotin bicyclic ring assembly, which are conserved among biotin-producing organisms. In B. subtilis, biotin is derived from pimeloyl-ACP formed by oxidative cleavage of long-chain acyl-ACPs. Some bacteria synthesize biotin from pimeloyl-CoA derived from pimelate. Biotin is covalently attached to biotin-dependent carboxylase by biotin protein ligase, also known as holocarboxylase synthase in mammals, to form an active holocarboxylase. After degradation of the biotinylated carboxylase into biocytin, it is further degraded by biotinidase to release free biotin, which is recycled in holocarboxylase synthesis. Biotin is catabolized by beta-oxidation of the valeric acid side chain or oxidation of sulfur in the heterocyclic ring.

Modules complete in this genome
- Biotin biosynthesis, pimeloyl-ACP/CoA => biotin (M00123)
